Organism: Rufibacter ruber. Proteins placed by automatic annotation (unreviewed entries).

Member: glycerol-3-phosphate dehydrogenase [NAD(P)(+)] (EC 1.1.1.94); glycerol-3-phosphate dehydrogenase (NAD(+)) (EC 1.1.1.8). Genes: gpsA (FHS90_002083, A0A839GFR7)
  sn-glycerol 3-phosphate + NAD(+) = dihydroxyacetone phosphate + NADH + H(+) [RHEA:11092]
  sn-glycerol 3-phosphate + NADP(+) = dihydroxyacetone phosphate + NADPH + H(+) [RHEA:11096]

Pathway: glycerophospholipid metabolism (membrane lipid metabolism) in Rufibacter ruber.
